Ubiquinone biosynthesis in Neiella marina

Class: Cofactor biosynthesis. Proteins placed by automatic annotation (unreviewed entries).

Member: 2-methoxy-6-polyprenyl-1,4-benzoquinol methylase (EC 2.1.1.201); demethylmenaquinone methyltransferase (EC 2.1.1.163). Genes: ubiE (GCM10011369_02270, A0A8J2U1T9)
  a 2-methoxy-6-(all-trans-polyprenyl)benzene-1,4-diol + S-adenosyl-L-methionine = a 5-methoxy-2-methyl-3-(all-trans-polyprenyl)benzene-1,4-diol + S-adenosyl-L-homocysteine + H(+) [RHEA:28286]
  a 2-demethylmenaquinol + S-adenosyl-L-methionine = a menaquinol + S-adenosyl-L-homocysteine + H(+) [RHEA:42640]
Member: 4-hydroxy-3-polyprenylbenzoate decarboxylase (EC 4.1.1.98). Genes: ubiD (GCM10011369_02130, A0A8J2XME7)
  a 4-hydroxy-3-(all-trans-polyprenyl)benzoate + H(+) = a 2-(all-trans-polyprenyl)phenol + CO2 [RHEA:41680]
Member: 3-demethylubiquinol 3-O-methyltransferase (EC 2.1.1.64); 2-polyprenyl-6-hydroxyphenol methylase (EC 2.1.1.222). Genes: ubiG (GCM10011369_08470, A0A8J2U365), ubiG (GCM10011369_12520, A0A8J2U3X4)
  a 3-demethylubiquinol + S-adenosyl-L-methionine = a ubiquinol + S-adenosyl-L-homocysteine + H(+) [RHEA:44380]
  a 3-(all-trans-polyprenyl)benzene-1,2-diol + S-adenosyl-L-methionine = a 2-methoxy-6-(all-trans-polyprenyl)phenol + S-adenosyl-L-homocysteine + H(+) [RHEA:31411]
Other members. Genes: ubiK (GCM10011369_02510, A0A8J2U1X0), ubiB (GCM10011369_02250, A0A8J2U1Z1), visC (GCM10011369_12080, A0A8J2U3X1), ubiU (GCM10011369_13620, A0A8J2U3Z1), ubiT (GCM10011369_13630, A0A8J2U409), ubiV (GCM10011369_13610, A0A8J2U419), GCM10011369_12090 (A0A8J2XLS2), GCM10011369_20880 (A0A8J2XP68)
